Phosphatidylinositol phosphate biosynthesis in Microbispora bryophytorum

Class: Phospholipid metabolism. Proteins placed by automatic annotation (unreviewed entries).

Member. Genes: GCM10011574_35700 (A0A8H9LBQ3)
  a CDP-1,2-diacyl-sn-glycerol + 1D-myo-inositol 3-phosphate = a 1,2-diacyl-sn-glycero-3-phospho-(1D-myo-inositol-3-phosphate) + CMP + H(+) [RHEA:60504]
  1,2-di-(9Z-octadecenoyl)-sn-glycero-3-cytidine-5'-diphosphate + 1D-myo-inositol 3-phosphate = 1,2-di-(9Z-octadecenoyl)-sn-glycero-3-phospho-(1D-myo-inositol-3-phosphate) + CMP + H(+) [RHEA:61216]
